Organism: Carpinus fangiana
Source: MapMan bin assignment (PLAZA 5.0)

Genes assigned to this bin (3):
- Cfa006576
- Cfa007056
- Cfa027123

MapMan bin: Secondary metabolism > terpenoids > mevalonate pathway > mevalonate kinase
Identifier: 9.1.1.4
Parent bin: Secondary metabolism > terpenoids > mevalonate pathway
